# Cysteine and methionine metabolism - Qipengyuania spongiae
KEGG pathway qsp00270
Organism: Qipengyuania spongiae (Prokaryotes > Bacteria > Alphaproteobacteria > Qipengyuania)
Derived from the reference map by orthology, which does not show that the pathway is active here.
Class: Metabolism > Amino acid metabolism

[Cysteine biosynthesis, serine => cysteine (module M00021, complete in this genome)]
Step 1: L-Serine <=> O-Acetyl-L-serine. L-Serine + Acetyl-CoA <=> O-Acetyl-L-serine + CoA (R00586, EC 2.3.1.30). Catalysed by serine O-acetyltransferase: L1F33_07195.
Step 2: O-Acetyl-L-serine + Hydrogen sulfide => L-Cysteine. O-Acetyl-L-serine + Hydrogen sulfide <=> L-Cysteine + Acetate (R00897, EC 2.5.1.47). Catalysed by cysteine synthase: L1F33_05900, cysK (L1F33_11350).

[Methionine biosynthesis, aspartate => homoserine => methionine (module M00017, partly present)]
Step 1: L-Aspartate => 4-Phospho-L-aspartate. ATP + L-Aspartate <=> ADP + 4-Phospho-L-aspartate (R00480, EC 2.7.2.4). Catalysed by aspartate kinase: L1F33_01655.
Step 2: 4-Phospho-L-aspartate => L-Aspartate 4-semialdehyde. L-Aspartate 4-semialdehyde + Orthophosphate + NADP+ <=> 4-Phospho-L-aspartate + NADPH + H+ (R02291, EC 1.2.1.11). Catalysed by aspartate-semialdehyde dehydrogenase: L1F33_10525.
Step 3: L-Aspartate 4-semialdehyde <=> L-Homoserine. L-Homoserine + NAD+ <=> L-Aspartate 4-semialdehyde + NADH + H+ (R01773, EC 1.1.1.3). Catalysed by homoserine dehydrogenase: L1F33_03855. Alternatively: L-Homoserine + NADP+ <=> L-Aspartate 4-semialdehyde + NADPH + H+ (R01775, EC 1.1.1.3). Catalysed by homoserine dehydrogenase: L1F33_03855.
Step 4: L-Homoserine <=> O-Succinyl-L-homoserine. Succinyl-CoA + L-Homoserine <=> CoA + O-Succinyl-L-homoserine (R01777, EC 2.3.1.46). Catalysed by homoserine O-acetyltransferase/O-succinyltransferase: L1F33_01100.
Step 5: O-Succinyl-L-homoserine => L-Cystathionine. Reaction R03260. No gene is listed for this step.
Step 6: From the product of step 3: L-Homoserine => O-Phospho-L-homoserine. Reaction R01771. No gene is listed for this step.
Step 7: O-Phospho-L-homoserine => L-Cystathionine. Reaction R13363. No gene is listed for this step.
Step 8: L-Cystathionine => L-Homocysteine. L-Cystathionine + H2O <=> L-Homocysteine + Ammonia + Pyruvate (R01286, EC 4.4.1.13). Catalysed by cysteine-S-conjugate beta-lyase: metC (L1F33_06040).
Step 9: L-Homocysteine => L-Methionine. 5-Methyltetrahydrofolate + L-Homocysteine <=> Tetrahydrofolate + L-Methionine (R00946, EC 2.1.1.13). Catalysed by 5-methyltetrahydrofolate--homocysteine methyltransferase: metH (L1F33_13965), L1F33_13970.

[Methionine degradation (module M00035, partly present)]
Step 1: L-Methionine => S-Adenosyl-L-methionine. Orthophosphate + Diphosphate + S-Adenosyl-L-methionine <=> ATP + L-Methionine + H2O (R00177, EC 2.5.1.6). Catalysed by S-adenosylmethionine synthetase: metK (L1F33_01865).
Step 2: S-Adenosyl-L-methionine => S-Adenosyl-L-homocysteine. S-Adenosyl-L-methionine + DNA cytosine <=> S-Adenosyl-L-homocysteine + 5-Methylcytosine in DNA (R04858, EC 2.1.1.37). Catalysed by DNA (cytosine-5)-methyltransferase 1: L1F33_01575, L1F33_03395.
Step 3: S-Adenosyl-L-homocysteine => L-Homocysteine. S-Adenosyl-L-homocysteine + H2O <=> Adenosine + L-Homocysteine (R00192, EC 3.13.2.1). Catalysed by adenosylhomocysteinase: ahcY (L1F33_12960).
Step 4: L-Serine + L-Homocysteine => L-Cystathionine. Reaction R01290. No gene is listed for this step.

[Further reactions]
5'-Methylthioadenosine => S-Methyl-5-thio-D-ribose 1-phosphate. 5'-Methylthioadenosine + Orthophosphate <=> Adenine + S-Methyl-5-thio-D-ribose 1-phosphate (R01402, EC 2.4.2.28). Catalysed by 5'-methylthioadenosine phosphorylase: L1F33_04830; purine-nucleoside/S-methyl-5'-thioadenosine phosphorylase / adenosine deaminase: pgeF (L1F33_03755).
4-Methylthio-2-oxobutanoic acid => L-Methionine. 4-Methylthio-2-oxobutanoic acid + L-Glutamate <=> L-Methionine + 2-Oxoglutarate (R07396, EC 2.6.1.57). Catalysed by aromatic-amino-acid transaminase: L1F33_00485.
L-Methionine => Methanethiol. L-Methionine + H2O <=> Methanethiol + Ammonia + 2-Oxobutanoate (R00654, EC 4.4.1.11). Catalysed by methionine-gamma-lyase: L1F33_06700.
L-Homoserine => O-Acetyl-L-homoserine. Acetyl-CoA + L-Homoserine <=> CoA + O-Acetyl-L-homoserine (R01776, EC 2.3.1.31). Catalysed by homoserine O-acetyltransferase/O-succinyltransferase: L1F33_01100.
2-Oxobutanoate <=> (S)-2-Aminobutanoate. (S)-2-Aminobutanoate + 2-Oxoglutarate <=> 2-Oxobutanoate + L-Glutamate (R10991, EC 2.6.1.42). Catalysed by branched-chain amino acid aminotransferase: L1F33_13110.
(S)-2-Aminobutanoate => gamma-L-Glutamyl-L-2-aminobutyrate. ATP + L-Glutamate + (S)-2-Aminobutanoate <=> ADP + Orthophosphate + gamma-L-Glutamyl-L-2-aminobutyrate (R10993, EC 6.3.2.2). Catalysed by glutamate---cysteine ligase: L1F33_09515.
O-Succinyl-L-homoserine => L-Homocysteine. O-Succinyl-L-homoserine + Hydrogen sulfide <=> L-Homocysteine + Succinate (R01288, EC 2.5.1.-). Catalysed by O-succinylhomoserine sulfhydrylase: L1F33_07765.
L-Cysteine <=> Pyruvate. L-Cysteine + H2O <=> Hydrogen sulfide + Pyruvate + Ammonia (R00782, EC 4.4.1.13). Catalysed by cysteine-S-conjugate beta-lyase: metC.
Mercaptopyruvate => Pyruvate. Mercaptopyruvate + Thioredoxin <=> Hydrogen sulfide + Pyruvate + Thioredoxin disulfide (R03105, EC 2.8.1.2). Catalysed by thiosulfate/3-mercaptopyruvate sulfurtransferase: L1F33_06045.
L-Cysteine <=> D-Cysteine (R00903, EC 5.1.1.10). Catalysed by amino-acid racemase: L1F33_08760.
L-Cystine => Thiocysteine. L-Cystine + H2O <=> Pyruvate + Ammonia + Thiocysteine (R02408, EC 4.4.1.13). Catalysed by cysteine-S-conjugate beta-lyase: metC.
L-Serine => Dehydroalanine. L-Serine <=> Dehydroalanine + H2O (R00590, EC 4.3.1.17). Catalysed by L-serine dehydratase: L1F33_04600.
O-Phospho-L-serine <=> 3-Phosphonooxypyruvate. O-Phospho-L-serine + 2-Oxoglutarate <=> 3-Phosphonooxypyruvate + L-Glutamate (R04173, EC 2.6.1.52). Catalysed by phosphoserine aminotransferase: L1F33_06090.
3-Phosphonooxypyruvate <=> 3-Phospho-D-glycerate. 3-Phospho-D-glycerate + NAD+ <=> 3-Phosphonooxypyruvate + NADH + H+ (R01513, EC 1.1.1.95). Catalysed by D-3-phosphoglycerate dehydrogenase / 2-oxoglutarate reductase: serA (L1F33_06095).
O-Phospho-L-serine => L-Cysteine. O-Phospho-L-serine + Hydrogen sulfide <=> L-Cysteine + Orthophosphate (R07274, EC 2.5.1.47). Catalysed by cysteine synthase: L1F33_05900, cysK.
L-Methionine S-oxide => L-Methionine. L-Methionine + Thioredoxin disulfide + H2O <=> L-Methionine S-oxide + Thioredoxin (R02025, EC 1.8.4.14). Catalysed by L-methionine (R)-S-oxide reductase: L1F33_03175.
(2R)-3-Sulfolactate <=> 3-Sulfopyruvate. (2R)-3-Sulfolactate + NAD+ <=> 3-Sulfopyruvate + NADH + H+ (R07136, EC 1.1.1.37). Catalysed by malate dehydrogenase: mdh (L1F33_10080).

[Modules complete in this genome]
Cysteine biosynthesis, serine => cysteine (M00021)
